Pathway: Secondary bile acid biosynthesis - Nocardia cyriacigeorgica
KEGG pathway ncy00121
Organism: Nocardia cyriacigeorgica (Prokaryotes > Bacteria > Actinomycetota > Nocardia)
Genes are placed on KEGG's reference pathway by orthology. The organism may not use every step.
Class: Metabolism > Lipid metabolism

## Genes
  hdhA (NOCYR_3703): 7-alpha-hydroxysteroid dehydrogenase (7-alpha-HSDH) [K00076; EC 1.1.1.159]
